L-lysine biosynthesis via DAP pathway in Alkalitalea saponilacus

Class: Amino-acid biosynthesis. Proteins placed by automatic annotation (unreviewed entries).

Sub-pathway: (S)-tetrahydrodipicolinate from L-aspartate
Step 1 of 4: aspartate kinase (EC 2.7.2.4). Genes: SAMN03080601_00393 (A0A1T5AV78), SAMN03080601_02677 (A0A1T5HRD0)
  L-aspartate + ATP = 4-phospho-L-aspartate + ADP [RHEA:23776]
Step 1 of 4: aspartate kinase (EC 2.7.2.4); homoserine dehydrogenase (EC 1.1.1.3). Genes: SAMN03080601_01435 (A0A1T5EWH8)
  L-aspartate + ATP = 4-phospho-L-aspartate + ADP [RHEA:23776]
  L-homoserine + NADP(+) = L-aspartate 4-semialdehyde + NADPH + H(+) [RHEA:15761]
  L-homoserine + NAD(+) = L-aspartate 4-semialdehyde + NADH + H(+) [RHEA:15757]
Step 2 of 4: aspartate-semialdehyde dehydrogenase (EC 1.2.1.11). Genes: asd (SAMN03080601_02535, A0A1T5HNN5)
  L-aspartate 4-semialdehyde + phosphate + NADP(+) = 4-phospho-L-aspartate + NADPH + H(+) [RHEA:24284]
Step 3 of 4: 4-hydroxy-tetrahydrodipicolinate synthase (EC 4.3.3.7). Genes: dapA (SAMN03080601_01868, A0A1T5GMI0)
  L-aspartate 4-semialdehyde + pyruvate = (2S,4S)-4-hydroxy-2,3,4,5-tetrahydrodipicolinate + H2O + H(+) [RHEA:34171]

Sub-pathway: DL-2,6-diaminopimelate from (S)-tetrahydrodipicolinate
Step 1 of 1: diaminopimelate dehydrogenase (EC 1.4.1.16). Genes: SAMN03080601_02907 (A0A1T5HSE9)
  meso-2,6-diaminopimelate + NADP(+) + H2O = (S)-2-amino-6-oxoheptanedioate + NH4(+) + NADPH + H(+) [RHEA:13561]

Sub-pathway: DL-2,6-diaminopimelate from LL-2,6-diaminopimelate
Step 1 of 1: diaminopimelate epimerase (EC 5.1.1.7). Genes: dapF (SAMN03080601_03230, A0A1T5HTE0)
  (2S,6S)-2,6-diaminopimelate = meso-2,6-diaminopimelate [RHEA:15393]

Sub-pathway: L-lysine from DL-2,6-diaminopimelate
Step 1 of 1: diaminopimelate decarboxylase (EC 4.1.1.20). Genes: lysA (SAMN03080601_00394, A0A1T5AVD5)
  meso-2,6-diaminopimelate + H(+) = L-lysine + CO2 [RHEA:15101]
